# Cell wall organisation > cell wall proteins > hydroxyproline-rich glycoprotein activities > arabinogalactan-protein activities > lysine-rich arabinogalactan protein

Organism: Brassica oleracea
Source: MapMan bin assignment (PLAZA 5.0)

Genes assigned to this bin (3):
- BolC8t51579H
- BolC1t00160H
- BolC7t46654H

Identifier: 21.4.1.1.2
Parent bin: Cell wall organisation > cell wall proteins > hydroxyproline-rich glycoprotein activities > arabinogalactan-protein activities
